AGORA2 Bacteroides stercoris ERR1204039: Vitamin B6 metabolism
Organism: Bacteroides stercoris ERR1204039
10 reactions and 7 genes.

- D-Erythrose 4-phosphate + H2O + NAD+ <=> 4-Phospho-D-erythronate + 2 H+ + NADH in the cytosol. Erythrose 4-phosphate dehydrogenase (EC 1.2.1.72), encoded by ERR1204039.contigs.RAST.CDS.2773.
- 4-Phospho-D-erythronate + NAD+ <=> H+ + NADH + 2-Oxo-3-hydroxy-4-phosphobutanoate in the cytosol. Erythronate 4-phosphate (4per) dehydrogenase (EC 1.1.1.290), encoded by ERR1204039.contigs.RAST.CDS.3339.
- L-glutamate + 2-Oxo-3-hydroxy-4-phosphobutanoate <=> 2-Oxoglutarate + O-Phospho-4-hydroxy-L-threonine in the cytosol. O-Phospho-4-hydroxy-L-threonine:2-oxoglutarate aminotransferase (EC 2.6.1.52), encoded by ERR1204039.contigs.RAST.CDS.1068.
- H2O + O-Phospho-4-hydroxy-L-threonine => 4-Hydroxy-L-threonine + phosphate in the cytosol. 4-Hydroxy-L-threonine synthase (EC 4.2.3.1), encoded by ERR1204039.contigs.RAST.CDS.692.
- NAD+ + O-Phospho-4-hydroxy-L-threonine <=> 2-Amino-3-oxo-4-phosphonooxybutyrate + H+ + NADH in the cytosol. NAD-dependent threonine 4-phosphate dehydrogenase (EC 1.1.1.262), encoded by ERR1204039.contigs.RAST.CDS.2943.
- 3-Amino-2-oxopropyl phosphate + 1-deoxy-D-xylulose 5-phosphate => 2 H2O + H+ + Pyridoxine 5-phosphate + phosphate in the cytosol. pyridoxine 5-phosphate synthase (EC 2.6.99.2), encoded by ERR1204039.contigs.RAST.CDS.2657.
- O2 + Pyridoxine 5-phosphate => Hydrogen peroxide + Pyridoxal 5-phosphate in the cytosol. Pyridoxine 5-Phosphate Oxidase (EC 1.4.3.5), encoded by ERR1204039.contigs.RAST.CDS.621.
- NAD+ + Pyridoxine 5-phosphate => H+ + NADH + Pyridoxal 5-phosphate in the cytosol. pyridoxine 5-phosphate oxidase (anaerboic (EC 1.4.3.5), no gene assigned.
- Glyceraldehyde 3-phosphate + L-glutamine + D-ribulose 5-phosphate(2-) => L-glutamate + 3 H2O + H+ + phosphate + Pyridoxal 5-phosphate in the cytosol. Pyridoxine biosynthesis glutamine amidotransferase (EC 2.4.2.-), no gene assigned.
- H2O + O2 + Pyridoxamine 5-phosphate => Hydrogen peroxide + Ammonium + Pyridoxal 5-phosphate in the cytosol. Pyridoxamine 5-Phosphate Oxidase (EC 1.4.3.5), encoded by ERR1204039.contigs.RAST.CDS.621.